3-deoxy-D-manno-octulosonate biosynthesis in Gillisia mitskevichiae

Class: Carbohydrate biosynthesis. Proteins placed by automatic annotation (unreviewed entries).

Sub-pathway: 3-deoxy-D-manno-octulosonate from D-ribulose 5-phosphate
Step 2 of 3: 3-deoxy-8-phosphooctulonate synthase (EC 2.5.1.55). Genes: BC962_2162 (A0A495PUK1)
  D-arabinose 5-phosphate + phosphoenolpyruvate + H2O = 3-deoxy-alpha-D-manno-2-octulosonate-8-phosphate + phosphate [RHEA:14053]
